L-alanine degradation via dehydrogenase pathway in Nocardioides terrae

Class: Amino-acid degradation. Proteins placed by automatic annotation (unreviewed entries).

Sub-pathway: NH(3) and pyruvate from L-alanine
Step 1 of 1: alanine dehydrogenase (EC 1.4.1.1). Genes: SAMN04487968_11921 (A0A1I1NPI8)
  L-alanine + NAD(+) + H2O = pyruvate + NH4(+) + NADH + H(+) [RHEA:18405]
